ecModel_batch_improved (Yeast-Species-GEMs, ec_Kluyveromyces_lactis_GEM), a genome-scale metabolic model of Kluyveromyces lactis: subsystems with one or two reactions

Cell cycle - yeast
1. acid phosphatase (secreted), EC 3.1.3.2
   FMN + H2O => phosphate + riboflavin  (extracellular)
   Genes: KLLA0_A00176g [Q6CYI2_KLULA] or KLLA0_C19338g [Q6CSM6_KLULA] or KLLA0_E24949g [Q6CLW3_KLULA] or KLLA0_A00176g [Q6CYI2_KLULA] or KLLA0_A00176g [Q6CYI2_KLULA]

Atrazine degradation
1. urea carboxylase, EC 3.5.1.54, 6.3.4.6
   ATP + bicarbonate + urea => ADP + H+ + phosphate + urea-1-carboxylic acid  (cytoplasm)
   Genes: Q6CP22_KLULA
2. allophanate hydrolase, EC 3.5.1.54, 6.3.4.6
   3 H+ + H2O + urea-1-carboxylic acid => 2 ammonium + 2 CO2  (cytoplasm)
   Genes: Q6CP22_KLULA

Various types of N-glycan biosynthesis
1. alpha 1,2-mannosyltransferase, EC 2.4.1.-
   beta-D-mannosyldiacetylchitobiosyldiphosphodolichol + GDP-alpha-D-mannose => alpha-D-mannosyl-beta-D-mannosyldiacetylchitobiosyldiphosphodolichol + GDP + H+  (Golgi)
   Genes: Q6CM50_KLULA or KLLA0_B09988g [Q6CVR6_KLULA] or KLLA0_A05775g [Q6CXT2_KLULA] or Q6CNZ9_KLULA or Q6CTD9_KLULA
2. beta-1,4 mannosyltransferase (No1)
   GDP-alpha-D-mannose + N,N'-diacetylchitobiosyldiphosphodolichol + 5.848e-07 prot_Q6CVU2 => beta-D-mannosyldiacetylchitobiosyldiphosphodolichol + GDP  (cytoplasm)
   Genes: ALG1 [ALG1_KLULA]

Other types of O-glycan biosynthesis
1. alpha 1,2-mannosyltransferase, EC 2.4.1.-
   beta-D-mannosyldiacetylchitobiosyldiphosphodolichol + GDP-alpha-D-mannose => alpha-D-mannosyl-beta-D-mannosyldiacetylchitobiosyldiphosphodolichol + GDP + H+  (Golgi)
   Genes: Q6CM50_KLULA or KLLA0_B09988g [Q6CVR6_KLULA] or KLLA0_A05775g [Q6CXT2_KLULA] or Q6CNZ9_KLULA or Q6CTD9_KLULA
2. dolichyl-phosphate-mannose--protein mannosyltransferase, EC 2.4.1.109
   dolichyl D-mannosyl phosphate => dolichyl phosphate + H+ + mannan  (endoplasmic reticulum)
   Genes: (Q6CJ28_KLULA and Q6CPY0_KLULA) or (Q6CJU7_KLULA and Q6CPY0_KLULA) or Q6CJ28_KLULA or Q6CWI8_KLULA or Q6CJU7_KLULA or Q6CPY0_KLULA

Mannose type O-glycan biosynthesis
1. dolichyl-phosphate-mannose--protein mannosyltransferase, EC 2.4.1.109
   dolichyl D-mannosyl phosphate => dolichyl phosphate + H+ + mannan  (endoplasmic reticulum)
   Genes: (Q6CJ28_KLULA and Q6CPY0_KLULA) or (Q6CJU7_KLULA and Q6CPY0_KLULA) or Q6CJ28_KLULA or Q6CWI8_KLULA or Q6CJU7_KLULA or Q6CPY0_KLULA

Carbapenem biosynthesis
1. glutamate 5-kinase, EC 2.7.2.11
   ATP + L-glutamate => ADP + L-gamma-glutamyl phosphate  (cytoplasm)
   Genes: Q6CTT1_KLULA
2. glutamate-5-semialdehyde dehydrogenase, EC 1.2.1.41
   H+ + L-gamma-glutamyl phosphate + NADPH => L-glutamic 5-semialdehyde + NADP(+) + phosphate  (cytoplasm)
   Genes: Q6CY14_KLULA

Sulfur relay system
1. hydrogen peroxide reductase (thioredoxin) (No1)
   hydrogen peroxide [peroxisome] + TRX1 [peroxisome] + 2.9026e-07 prot_Q6CJB0 [cytoplasm] + 2.9026e-07 prot_Q6CN03 [cytoplasm] => 2 H2O [peroxisome] + TRX1 disulphide [peroxisome]
   Genes: Q6CN03_KLULA and Q6CJB0_KLULA